Phytoene biosynthesis in Corynebacterium lizhenjunii

Class: Carotenoid biosynthesis. Proteins placed by automatic annotation (unreviewed entries).

Other members. Genes: G7Y31_10050 (A0A7T0KF78)
